Pathway: Sulfur relay system - Cellulomonas xiejunii
KEGG pathway cxie04122
Organism: Cellulomonas xiejunii (Prokaryotes > Bacteria > Actinomycetota > Cellulomonas)
The steps and any description are KEGG's general ones. This genome's genes are matched to them by orthology.
Class: Genetic Information Processing > Folding, sorting and degradation

Ubiquitin and ubiquitin-like proteins (Ubls) are signalling messengers that control many cellular functions, such as cell proliferation, apoptosis, and DNA repair. It is suggested that Ub-protein modification evolved from prokaryotic sulfurtransfer systems. Molybdenum cofactor (Moco) and thiamin are sulfur-containing cofactors whose biosynthesis includes a key sulfur transfer step that uses unique sulfur carrier proteins, MoaD and ThiS. Ubiquitin, MoaD, and ThiS are all structurally related proteins whose C-termini are activated through adenylation by homologous E1-like enzymes. s2T biosynthesis may share similar chemistry with Moco and thiamin synthesis. In Saccharomyces cerevisiae, Urm1 and Uba4 function as part of a ubl protein conjugation system, though they have sequence homology to bacterial sulfur-transfer enzymes and the ability to function in sulfur transfer.

Interactions and regulation (reference wiring, genes placed by orthology):
- Key: -> activation, -| inhibition, => induced expression, =| repressed expression, --- binding, -+- dissociation, ..> indirect effect, -/- lost interaction, ... state change.
- NP048_05685 [iscS]/NP048_10575 [iscS] -> NP048_02495 [TST]/NP048_13145 [TST]
- NP048_08835 [moaD] --- NP048_02820 [moeZR]
- NP048_08835 [moaD] -> NP048_08830 [MOCS2B]
- NP048_05685 [iscS]/NP048_10575 [iscS] -> NP048_02820 [moeZR]

Genes:
- NP048_05685: cysteine desulfurase [K04487; EC 2.8.1.7]
- NP048_10575: aminotransferase class V-fold PLP-dependent enzyme [K04487; EC 2.8.1.7]
- NP048_02495: rhodanese-like domain-containing protein [K01011; EC 2.8.1.1, 2.8.1.2]
- NP048_13145: sulfurtransferase [K01011; EC 2.8.1.1, 2.8.1.2]
- mnmA (NP048_05690): tRNA 2-thiouridine(34) synthase MnmA [K00566; EC 2.8.1.13]
- NP048_08830: molybdenum cofactor biosynthesis protein MoaE [K03635; EC 2.8.1.12]
- moaA (NP048_08840): GTP 3',8-cyclase MoaA [K03639; EC 4.1.99.22]
- NP048_08835: MoaD/ThiS family protein [K03636]
- NP048_02820: ThiF family adenylyltransferase [K21147; EC 2.7.7.80, 2.7.7.-, 2.8.1.11, 2.8.1.-]
- moaC (NP048_08850): cyclic pyranopterin monophosphate synthase MoaC [K03637; EC 4.6.1.17]
- thiS (NP048_02830): sulfur carrier protein ThiS [K03154]
